MapMan bin: Enzyme classification > EC_2 transferases > EC_2.1 transferase transferring one-carbon group
Species: Beta vulgaris
Database: MapMan bin assignment (PLAZA 5.0)
Identifier: 50.2.1
Parent bin: Enzyme classification > EC_2 transferases

Genes assigned to this bin (56):
EL10Ac1g00173, EL10Ac1g00174, EL10Ac1g00175, EL10Ac1g00176, EL10Ac1g00177, EL10Ac1g00178, EL10Ac1g00179, EL10Ac1g00640, EL10Ac1g00776, EL10Ac1g01025, EL10Ac1g01093, EL10Ac1g01094, EL10Ac1g01095, EL10Ac1g01135, EL10Ac2g02623, EL10Ac2g03767, EL10Ac2g03790, EL10Ac2g04796, EL10Ac3g04967, EL10Ac3g04968, EL10Ac3g05037, EL10Ac3g05165, EL10Ac3g05166, EL10Ac3g05633, EL10Ac3g07144,
EL10Ac3g07405, EL10Ac3g07406, EL10Ac3g07407, EL10Ac3g07408, EL10Ac4g08440, EL10Ac5g10803, EL10Ac5g12282, EL10Ac6g13366, EL10Ac6g13404, EL10Ac6g13405, EL10Ac6g13607, EL10Ac6g14950, EL10Ac6g15173, EL10Ac7g17086, EL10Ac7g17188, EL10Ac8g19254, EL10Ac9g20835, EL10Ac9g21053, EL10Ac9g21180, EL10Ac9g21319, EL10Ac9g21700, EL10Ac9g21923, EL10Ac9g21924, EL10Ac9g21925, EL10Ac9g21926,
EL10Ac9g21927, EL10Ac9g21928, EL10Ac9g22582, EL10Ac9g22662, EL10As7g23812, EL10As8g23911
